UDP-alpha-D-glucuronate biosynthesis in Actinomadura harenae

Class: Nucleotide-sugar biosynthesis. Proteins placed by automatic annotation (unreviewed entries).

Sub-pathway: UDP-alpha-D-glucuronate from UDP-alpha-D-glucose
Step 1 of 1: UDP-glucose 6-dehydrogenase (EC 1.1.1.22). Genes: EBO15_05155 (A0A3M2MBL9)
  UDP-alpha-D-glucose + 2 NAD(+) + H2O = UDP-alpha-D-glucuronate + 2 NADH + 3 H(+) [RHEA:23596]
